(S)-3-hydroxy-3-methylglutaryl-CoA degradation in Pygoscelis adeliae

Class: Metabolic intermediate metabolism. Proteins placed by automatic annotation (unreviewed entries).

Sub-pathway: acetoacetate from (S)-3-hydroxy-3-methylglutaryl-CoA
Step 1 of 1: hydroxymethylglutaryl-CoA lyase (EC 4.1.3.4). Genes: AS28_12163 (A0A093PH93), AS28_08604 (A0A093PKW4)
  (3S)-3-hydroxy-3-methylglutaryl-CoA = acetoacetate + acetyl-CoA [RHEA:24404]
